Phenylalanine metabolism - Legionella sainthelensi
KEGG pathway lsh00360
Organism: Legionella sainthelensi (Prokaryotes > Bacteria > other Gammaproteobacteria > Legionella)
Projected from a reference pathway through KEGG orthologs, so not all of it need apply to this organism.
Class: Metabolism > Amino acid metabolism

Reactions:
4-Hydroxy-2-oxopentanoate => Acetaldehyde. Acetaldehyde + Pyruvate <=> 4-Hydroxy-2-oxopentanoate (R00750, EC 4.1.3.39). Catalysed by 4-hydroxy 2-oxovalerate aldolase: CAB17_05915.
(3S)-3-Hydroxyadipyl-CoA => 3-Oxoadipyl-CoA. (3S)-3-Hydroxyadipyl-CoA + NAD+ <=> 3-Oxoadipyl-CoA + NADH + H+ (R06941, EC 1.1.1.157). Catalysed by 3-hydroxybutyryl-CoA dehydrogenase: CAB17_02830.
Phenylpyruvate <=> L-Phenylalanine. L-Phenylalanine + 2-Oxoglutarate <=> Phenylpyruvate + L-Glutamate (R00694, EC 2.6.1.1, 2.6.1.9). Catalysed by aspartate aminotransferase: CAB17_03560, CAB17_10915; histidinol-phosphate aminotransferase: hisC (CAB17_10800), CAB17_11000.
Phenylpyruvate => 2-Hydroxyphenylacetate. Phenylpyruvate + Oxygen <=> 2-Hydroxyphenylacetate + CO2 (R01372, EC 1.13.11.27). Catalysed by 4-hydroxyphenylpyruvate dioxygenase: hppD (CAB17_07245).
2-Phenylacetamide => Phenylacetic acid. 2-Phenylacetamide + H2O <=> Phenylacetic acid + Ammonia (R02540, EC 3.5.1.4). Catalysed by amidase: CAB17_12500, CAB17_13755, CAB17_13775.
L-Phenylalanine => L-Tyrosine. Tetrahydrobiopterin + L-Phenylalanine + Oxygen <=> Dihydrobiopterin + L-Tyrosine + H2O (R01795, EC 1.14.16.1). Catalysed by phenylalanine-4-hydroxylase: CAB17_18830.
